Organism: Mus musculus

Inferred computationally, by protein orthology, from the curated human pathway; names of forms and residue numbers follow that pathway's proteins.

Steps in order:

1. WNT5A binds FZD4
Inputs: N4GlycoAsn-PalmS WNT5A(36-380) [extracellular region] + Fzd4 [plasma membrane]
Outputs: N4GlycoAsn-PalmS-WNT5A:FZD4 [plasma membrane]
Where:
  N4GlycoAsn-PalmS WNT5A(36-380): with N4-glycosyl-L-asparagine, O-palmitoleyl-L-serine at 244
  N4GlycoAsn-PalmS-WNT5A:FZD4 = complex of Fzd4, N4GlycoAsn-PalmS WNT5A(36-380)
References, PMID: 12958364
Follows, from another pathway: secretion of WNT ligands
Next: step 2

2. WNT5A-FZD4 recruits DVL2
Inputs: N4GlycoAsn-PalmS-WNT5A:FZD4 [plasma membrane] + DVL2 [cytosol]
Outputs: WNT5A:FZD4:DVL2 [plasma membrane]
Where:
  WNT5A:FZD4:DVL2 = complex of N4GlycoAsn-PalmS-WNT5A:FZD4, DVL2
References, PMID: 12958364
Next: step 3

3. DVL2 is phosphorylated by PKC
Inputs: WNT5A:FZD4:DVL2 [plasma membrane] + ATP [cytosol]
Outputs: ADP [cytosol] + WNT5A:FZD4:p-DVL2 [plasma membrane]
Enzyme or catalyst: Activated Protein kinase C (alpha, beta, gamma isoforms) [plasma membrane], calcium,diacylglycerol-dependent serine/threonine kinase activity (EC 2.7.11.13)
Where:
  WNT5A:FZD4:p-DVL2 = complex of N4GlycoAsn-PalmS-WNT5A:FZD4, p-DVL2
  p-DVL2: with phosphorylated residue
  Activated Protein kinase C (alpha, beta, gamma isoforms) = any of Activated PKC alpha, Activated PKC beta, Activated PKC gamma
  Activated PKC alpha = complex of DAG, 2 Ca2+, PRKCA, PS
  DAG = 1,2-diacyl-sn-glycerol
  PS = 3-sn-phosphatidyl-L-serine
  Activated PKC beta = complex of DAG, 3 Ca2+, PRKCB, PS
  Activated PKC gamma = complex of DAG, PRKCG, 3 Ca2+, PS
References, PMID: 17199046, 12958364
Next: step 4

4. p-DVL2 recruits AP-2 and beta-arrestin 2 to promote clathrin-mediated endocytosis
Inputs: ARRB2 [cytosol] + WNT5A:FZD4:p-DVL2 [plasma membrane] + clathrin:AP-2 [plasma membrane]
Outputs: WNT5A:FZD4:p-DVL2:ARRB2:AP-2:clathrin [plasma membrane]
Where:
  clathrin:AP-2 = complex of AP-2 Complex, 3 CLTC:3 CLC triskelion
  AP-2 Complex = complex of Adaptor protein complex 2 (AP-2) large adaptins, AP2S1, AP2B1, AP2M1
  Adaptor protein complex 2 (AP-2) large adaptins = any of AP2A2(1-939) (Ap2a2), AP2A1
  3 CLTC:3 CLC triskelion = complex of 3 Clathrin light chains, 3 CLTC
  Clathrin light chains = any of CLTA, CLTB
  WNT5A:FZD4:p-DVL2:ARRB2:AP-2:clathrin = complex of WNT5A:FZD4:p-DVL2:ARRB2, clathrin:AP-2
  WNT5A:FZD4:p-DVL2:ARRB2 = complex of N4GlycoAsn-PalmS-WNT5A:FZD4, p-DVL2, ARRB2
References, PMID: 17199046, 12958364, 20947020
Next: step 5

5. WNT5A:FZD4 is endocytosed
Inputs: WNT5A:FZD4:p-DVL2:ARRB2:AP-2:clathrin [plasma membrane]
Outputs: WNT5A:FZD4:p-DVL2:AP-2:clathrin [clathrin-coated endocytic vesicle membrane] + ARRB2 [cytosol]
Where:
  WNT5A:FZD4:p-DVL2:AP-2:clathrin = complex of WNT5A:FZD4:p-DVL2, clathrin:AP-2
References, PMID: 17199046, 12958364

Participating genes (15): Ap2a1, Ap2a2, Ap2b1, Ap2m1, Ap2s1, Arrb2, Clta, Cltb, Cltc, Dvl2, Fzd4, Prkca, Prkcb, Prkcg, Wnt5a

Pathway: WNT5A-dependent internalization of FZD4
Reactome R-MMU-5099900

Part of: PCP/CE pathway

References, PMID: 17199046, 12958364, 20947020